FMN biosynthesis in Thermomonas haemolytica

Class: Cofactor biosynthesis. Proteins placed by automatic annotation (unreviewed entries).

Sub-pathway: FMN from riboflavin (ATP route)
Step 1 of 1: riboflavin kinase (EC 2.7.1.26); FAD synthase (EC 2.7.7.2). Genes: EDC34_1129 (A0A4R3MXV0)
  riboflavin + ATP = FMN + ADP + H(+) [RHEA:14357]
  FMN + ATP + H(+) = FAD + diphosphate [RHEA:17237]
